UMP biosynthesis via salvage pathway in Aspergillus calidoustus

Class: Pyrimidine metabolism. Proteins placed by automatic annotation (unreviewed entries).

Sub-pathway: UMP from uridine
Step 1 of 1: uridine/cytidine kinase (EC 2.7.1.48). Genes: ASPCAL05580 (A0A0U5FXS1)
  uridine + ATP = UMP + ADP + H(+) [RHEA:16825]
  cytidine + ATP = CMP + ADP + H(+) [RHEA:24674]
